D-alanine biosynthesis in Mycobacterium parascrofulaceum ATCC BAA-614

Class: Amino-acid biosynthesis. Proteins placed by automatic annotation (unreviewed entries).

Sub-pathway: D-alanine from L-alanine
Step 1 of 1: alanine racemase (EC 5.1.1.1). Genes: alr (HMPREF0591_3897, D5PCK3)
  L-alanine = D-alanine [RHEA:20249]
